Organism: Brassica oleracea var. capitata
Source: Boleracea_capitataCyc enzyme list, placed on PMN pathways by enzyme name (computationally predicted pathway/genome database)

Reaction steps:
1. S-methyl-5'-thioadenosine + phosphate => adenine + S-methyl-5-thio-α-D-ribose 1-phosphate (EC 2.4.2.28)
   enzyme: S-methyl-5'-thioadenosine phosphorylase, encoded by Bol016056, Bol018515, Bol034657

Genes (3): Bol016056, Bol018515, Bol034657

The pathway described above is: S-methyl-5'-thioadenosine degradation II

Identifier: PWY-6756
Synonyms: methylthioadenosine degradation II
Pathway class: S-methyl-5'-thioadenosine Degradation
Evidence in the reference record: computational
